Pathway: ABC transporters - Shewanella oneidensis
KEGG pathway son02010
Organism: Shewanella oneidensis (Prokaryotes > Bacteria > other Gammaproteobacteria > Shewanella)
Genes are placed on KEGG's reference pathway by orthology. The organism may not use every step.
Class: Environmental Information Processing > Membrane transport

The ATP-binding cassette (ABC) transporters form one of the largest known protein families, and are widespread in bacteria, archaea, and eukaryotes. They couple ATP hydrolysis to active transport of a wide variety of substrates such as ions, sugars, lipids, sterols, peptides, proteins, and drugs. The structure of a prokaryotic ABC transporter usually consists of three components; typically two integral membrane proteins each having six transmembrane segments, two peripheral proteins that bind and hydrolyze ATP, and a periplasmic (or lipoprotein) substrate-binding protein. Many of the genes for the three components form operons as in fact observed in many bacterial and archaeal genomes. On the other hand, in a typical eukaryotic ABC transporter, the membrane spanning protein and the ATP-binding protein are fused, forming a multi-domain protein with the membrane-spanning domain (MSD) and the nucleotide-binding domain (NBD).

## Interactions and regulation (reference wiring, genes placed by orthology)
Sulfate/Thiosulfate is linked to the complex of cysA + cysW + cysT + cysP (relation type not given).
Orthophosphate is linked to the complex of pstB + pstA + pstC + pstS (relation type not given).
Tungstate is linked to the complex of tupC + tupB + tupA (relation type not given).
Sodium cation is linked to the complex of natA + natB (relation type not given).
Fe3+ is linked to the complex of fbpC + fbpB + fbpA (relation type not given).
Molybdate is linked to the complex of phrA + modC + modB + modA/SO_3967 [modA] (relation type not given).
Lipoprotein is linked to the complex of lolD + lolE/lolC (relation type not given).
Putrescine is linked to the complex of potI + potG + potF + potH (relation type not given).
L-Arginine/L-Lysine/L-Histidine is linked to the complex of artI + artQ + artM (relation type not given).
Lipopolysaccharide is linked to the complex of lptB + lptG + lptF (relation type not given).
Heme is linked to the complex of ccmA + ccmB + ccmC (relation type not given).
Betaine/Choline/L-Proline is linked to SO_1959 [proX] (relation type not given).
Phospholipid is linked to the complex of mlaF + mlaE + mlaC + mlaD + mlaB (relation type not given).
Vitamin B12 is linked to btuF (relation type not given).
AI-2/D-Ribose/D-Xylose is linked to SO_3714 [rbsB] (relation type not given).

## Genes
cysP (SO_3599): ABC-type sulfate/thiosulfate uptake system substrate-binding component CysP [K02048]
sbp (SO_4652): ABC-type sulfate/thiosulfate uptakesystem substrate-binding subunit Sbp [K23163]
cysT (SO_3600): ABC-type sulfate/thiosulfate uptake system permease component 1 CysT [K02046]
cysT (SO_4653): ABC-type sulfate/thiosulfate uptakesystem permease component 1 CysT [K02046]
cysW (SO_3601): ABC-type sulfate/thiosulfate uptake system permease component 2 CysW [K02047]
cysW (SO_4654): ABC-type sulfate/thiosulfate uptakesystem permease component 2 CysW [K02047]
cysA (SO_3602): ABC-type sulfate/thiosulfate uptake system ATPase component CysA [K02045; EC 7.3.2.3]
cysA (SO_4655): ABC-type sulfate/thiosulfate uptakesystem ATPase component CysA [K02045; EC 7.3.2.3]
tupA (SO_4719): ABC-type tungstate uptake system substrate-binding component TupA [K05772]
tupB (SO_4720): ABC-type tungstate uptake system permease component TupB [K05773]
tupC (SO_4721): ABC-type tungstate uptake system ATPase componet TupC [K06857; EC 7.3.2.6]
modA (SO_3863): ABC-type molybdate uptake system substrate-binding component ModA [K02020]
SO_3967: orphan ABC-type transport system substrate-binding component [K02020]
modA (SO_4448): ABC-type molybdate uptake system substrate-binding component ModA [K02020]
modB (SO_3864): ABC-type molybdate uptake system permease component ModB [K02018]
modB (SO_4447): ABC-type molybdate uptake system permease component ModB [K02018]
modC (SO_3865): ABC-type molybdate uptake system ATPase component ModC [K02017; EC 7.3.2.5]
modC (SO_4446): ABC-type molybdate uptake system ATPase component ModC [K02017; EC 7.3.2.5]
phrA (SO_0726): photoreactivation-associated protein PhrA [K05776]
fbpA (SO_0744): ABC-type Fe3+ uptake system substrate-binding component FbpA [K02012]
fbpB (SO_0743): ABC-type Fe3+ uptake system permease component FbpB [K02011]
fbpC (SO_0742): ABC-type Fe3+ uptake system ATPase component FbpC [K02010; EC 7.2.2.7]
potF (SO_1270): ABC-type putrescine uptake system substrate-binding component PotF [K11073]
potI (SO_1273): ABC-type putrescine uptake system permease component 2 PotI [K11074]
potH (SO_1272): ABC-type putrescine uptake system permease component 1 PotH [K11075]
potG (SO_1271): ABC-type putrescine uptake system ATPase component PotG [K11076; EC 7.6.2.16]
SO_1959: solute-binding protein [K02002]
mlaC (SO_3951): ABC-type phospholipid uptake (salvage) system periplasmic chaperone MlaC [K07323]
mlaD (SO_3952): ABC-type phospholipid uptake (salvage) system substrate-binding component MlaD [K02067]
mlaE (SO_3953): ABC-type phospholipid uptake (salvage) system permease component MlaE [K02066]
mlaB (SO_3950): ABC-type phospholipid uptake (salvage) system anti-anti-sigma factor MlaB [K07122]
mlaF (SO_3954): ABC-type phospholipid uptake (salvage) system ATPase component MlaF [K02065]
SO_3714: ABC-type monosaccharide transport system substrate binding component [K10439]
pstS (SO_1560): ABC-type phosphate uptake system substrate-binding component PstS [K02040]
pstS (SO_4292): ABC-type phosphate uptake system substrate-binding component PstS [K02040]
pstC (SO_1723): ABC-type high affinity phosphate uptake system permease component PstC [K02037]
pstC (SO_4291): ABC-type phosphate uptake system permease component PstC [K02037]
pstA (SO_1724): ABC-type high affinity phosphate uptake system permease component PstA [K02038]
pstA (SO_4290): ABC-type phosphate uptake system permease component PstA [K02038]
pstB (SO_1725): ABC-type high affinity phosphate uptake system ATPase component PstB [K02036; EC 7.3.2.1]
pstB (SO_4289): ABC-type phosphate uptake system permease ATPase component PstB [K02036; EC 7.3.2.1]
artI (SO_1044): ABC-type arginine uptakesystem substrate-binding component ArtI [K23059]
artQ (SO_1043): ABC-type arginine uptakesystem permease component ArtQ [K17077]
artM (SO_1042): ABC-type arginine uptakesystem ATPase component ArtM [K23060; EC 7.4.2.1]
sapA (SO_1805): ABC-type peptide uptake system substrate-binding component SapA [K19226]
sapB (SO_1804): ABC-type peptide uptake system permease component 1 SapB [K19227]
sapC (SO_1803): ABC-type peptide uptake system permease component 2 SapC [K19228]
sapD (SO_1802): ABC-type peptide uptake system ATPase component 1 SapD [K19229]
sapF (SO_1801): ABC-type peptide uptake system ATPase component 2 SapF [K19230]
btuF (SO_3709): ABC-type cobalamin uptake system substrate-binding component BtuF [K06858]
natB (SO_0069): ABC-type sodium efflux system permease component NatB [K09696]
natA (SO_0070): ABC-type sodium efflux system ATPase component NatA [K09697; EC 7.2.2.4]
lolE (SO_2257): ABC-type lipoprotein release system permease component LolE [K09808]
lolC (SO_2259): ABC-type lipoprotein release system permease component LolC [K09808]
lolD (SO_2258): ABC-type lipoprotein release system ATPase component LolD [K09810; EC 7.6.2.-]
ccmD (SO_0260): ABC-type heme export system CcmE-interacting component CcmD [K02196]
ccmC (SO_0261): ABC-type heme export system permease component 2 CcmC [K02195]
ccmB (SO_0262): ABC-type heme export system permease component 1 CcmB [K02194]
ccmA (SO_0263): ABC-type heme export system ATPase component CcmA [K02193; EC 7.6.2.5]
lptF (SO_1369): ABC-type lipopolysaccharide export system permease component 1 LptF [K07091]
lptG (SO_1370): ABC-type lipopolysaccharide export system permease component 2 LptG [K11720]
lptB (SO_3960): ABC-type lipopolysaccharide export system ATPase component LptB [K06861; EC 7.5.2.5]
nosY (SO_0488): ABC-type copper transport system permease component NosY [K19341]
nosF (SO_0487): ABC-type copper transport system ATPase component NosF [K19340]
ftsX (SO_4584): ABC-type cell division-associated export system permease component FtsX [K09811]
ftsE (SO_4585): ABC-type cell division-associated export system ATPase component FtsE [K09812]
msbA (SO_2802): ABC-type lipid A export system bifunctional ATPase and permease components MsbA [K11085; EC 7.5.2.6]
SO_A0049: ABC-type bacteriocin export system multifunctional permease/ATPase/protease component [K13409]
atmA (SO_0754): ABC-type Ni2+/Co2+ export system bifunctional ATPase and permease components AtmA [K24821]
SO_3128: ABC-type metal export system bifunctional ATPase and permease component [K18893]
SO_4146: type I secretion system ATPase subunit HlyB family [K12541]
SO_4147: type I secretion system ATPase and inner membrane subunit HlyB family [K12541]
aggC (SO_4318): type I protein secretion system bifunctional ATPase and permease component AggC [K12541]
cydC (SO_3779): ABC-type cysteine/glutathione export system bifunctional ATPase and permease component CydC [K16012]
cydD (SO_3780): ABC-type cysteine/glutathione export system bifunctional ATPase and permease components CydD [K16013]
macB (SO_0821): ABC-type macrolide export system bifunctional ATPase and permease component MacB [K05685; EC 7.6.2.-]

## Compounds on the reference map, across all species
Orthophosphate; L-Glutamate; D-Glucose; Heme; Manganese; Glycine; Zinc cation; L-Alanine; L-Lysine; L-Aspartate; Glutathione; Sulfate; L-Arginine; L-Glutamine; L-Serine; Copper; L-Ornithine; L-Phenylalanine; Urea; Nitrite; Sucrose; sn-Glycerol 3-phosphate; D-Fructose; Oligopeptide; Dipeptide; Choline; Glycerol; Biotin; D-Ribose; L-Leucine; Putrescine; L-Histidine; myo-Inositol; N-Acetyl-D-glucosamine; L-Proline; L-Amino acid; D-Mannose; Cobalt ion; D-Xylose; L-Valine; Cellobiose; L-Threonine; Maltose; Adenosine; Lactose; Nitrate; Taurine; Riboflavin; L-Arabinose; HCO3-; Nickel; Inosine; Uridine; Spermidine; Thiosulfate; Deoxyguanosine; D-Galacturonate; Lipopolysaccharide; Thiamine; Xylitol; Guanosine; Mannitol; L-Isoleucine; 5-Aminolevulinate; Pectate; Cytidine; Carnitine; L-Cystine; Raffinose; Erythritol; Deoxyuridine; Deoxyadenosine; Betaine; D-Sorbitol; D-Methionine; Phospholipid; Deoxycytidine; Choline sulfate; Cyclomaltodextrin; alpha,alpha-Trehalose; Orthophosphoric monoester; Hydroxyproline; Inositol 1-phosphate; 4-Trimethylammoniobutanoate; 4-Amino-5-hydroxymethyl-2-methylpyrimidine; Sodium cation; Cyanate; D-Allose; Phthalate; Xylobiose; Bacitracin; Chitobiose; Nopaline; D-Rhamnose; Xanthosine; Lipoprotein; Maltotriose; Maltodextrin; Oleandomycin; Isomaltotriose; Digalacturonate; 2-Aminoethylphosphonate; Galactose oligosaccharide; Methyl beta-D-galactoside; (E)-4-(Trimethylammonio)but-2-enoate; Octopine; Ciprofloxacin; Melibiose; Deoxyinosine; Vitamin B12; Fe(III)hydroxamate; Fe(III)dicitrate; Fe-enterobactin; Molybdate; Norfloxacin; Capsular polysaccharide; Lipo-oligosaccharide; Teichoic acid; Hemine; Sparfloxacin; Moxifloxacin; Polymyxin B; Colistin sulfate; Fe2+; Fe3+; Alkanesulfonate; Coelichelin; AI-2; Mannopine; Nickel(2+); N-Formyl-4-amino-5-aminomethyl-2-methylpyrimidine; alpha-1,5-L-Arabinobiose; alpha-1,5-L-Arabinotriose; alpha-1,5-L-Arabinotetraose; Aldotetraouronic acid; Tungstate; D-Galactofuranose; S-Methyl-L-cysteine; Maltotetraose
